AGORA2 Alcaligenes faecalis ZD02: Unassigned
Organism: Alcaligenes faecalis ZD02
5 reactions and 4 genes.

reaction | equation | compartment | EC | gene rule | PMID
r0318i: Propanoate:CoA ligase (AMP-forming) irreversible | ATP + H+ + Propionate => Propinol adenylate + Diphosphate | cytosol | - | Alcaligenes_faecalis_ZD02__.RAST.CDS.1235 or Alcaligenes_faecalis_ZD02__.RAST.CDS.651 | -
r0220: Propinol Adenylate:Coa Ligase (AMP-Forming) Ec:6.2.1.17 Ec:6.2.1.1 | Propinol adenylate + CoA <=> AMP + H+ + Propanoyl-CoA | cytosol | 6.2.1.17 | Alcaligenes_faecalis_ZD02__.RAST.CDS.651 or Alcaligenes_faecalis_ZD02__.RAST.CDS.1235 | -
r0339: ATP:(R)-Glycerate 3-Phosphotransferase Ec:2.7.1.31 | ATP + D-glycerate => 3-Phospho-D-glycerate + ADP + H+ | cytosol | 2.7.1.31 | Alcaligenes_faecalis_ZD02__.RAST.CDS.1576 | -
r0422: Isocitrate:NADP+ Oxidoreductase (Decarboxylating) Ec:1.1.1.42 | Isocitrate + NADP+ <=> oxalatosuccinate(3-) + H+ + NADPH | cytosol | 1.1.1.42 | Alcaligenes_faecalis_ZD02__.RAST.CDS.774 | -
r0082: Oxalosuccinate:NADP+ Oxidoreductase (Decarboxylating) Ec:1.1.1.42 | oxalatosuccinate(3-) + H+ => 2-Oxoglutarate + CO2 | cytosol | 1.1.1.42 | Alcaligenes_faecalis_ZD02__.RAST.CDS.774 | -